Pathway: Carbapenem biosynthesis - Marivirga salinarum
KEGG pathway msaa00332
Organism: Marivirga salinarum (Prokaryotes > Bacteria > Bacteroidota > Marivirga)
Derived from the reference map by orthology, which does not show that the pathway is active here.
Only part of this genome's gene assignments is listed here.
Class: Metabolism > Biosynthesis of other secondary metabolites

[Reactions]
* L-Glutamate => L-Glutamyl 5-phosphate. ATP + L-Glutamate <=> ADP + L-Glutamyl 5-phosphate (R00239, EC 2.7.2.11). Catalysed by glutamate 5-kinase: proB (QYS49_26860).
